Ubiquitin mediated proteolysis - Pangasianodon hypophthalmus (striped catfish)
KEGG pathway phyp04120
Organism: Pangasianodon hypophthalmus (striped catfish) (Eukaryotes > Animals > Fishes > Siluriformes)
Derived from the reference map by orthology, which does not show that the pathway is active here.
Class: Genetic Information Processing > Folding, sorting and degradation

Protein ubiquitination plays an important role in eukaryotic cellular processes. It mainly functions as a signal for 26S proteasome dependent protein degradation. The addition of ubiquitin to proteins being degraded is performed by a reaction cascade consisting of three enzymes, named E1 (ubiquitin activating enzyme), E2 (ubiquitin conjugating enzyme), and E3 (ubiquitin ligase). Each E3 has specificity to its substrate, or proteins to be targeted by ubiquitination. Many E3s are discovered in eukaryotes and they are classified into four types: HECT type, U-box type, single RING-finger type, and multi-subunit RING-finger type. Multi-subunit RING-finger E3s are exemplified by cullin-Rbx E3s and APC/C. They consist of a RING-finger-containing subunit (RBX1 or RBX2) that functions to bind E2s, a scaffold-like cullin molecule, adaptor proteins, and a target recognizing subunit that binds substrates.

Genes
- cdc34b (113533375): ubiquitin-conjugating enzyme E2 R2-like [K02207; EC 2.3.2.23]
- ube2r2 (113535566): ubiquitin-conjugating enzyme E2 R2 [K02207; EC 2.3.2.23]
- uba52 (113533499): ubiquitin-60S ribosomal protein L40 [K02927]
- rps27a (113545785): ubiquitin-40S ribosomal protein S27a [K02977]
- skp1 (113535613): S-phase kinase-associated protein 1 [K03094]
- traf6 (113540966): TNF receptor-associated factor 6 [K03175; EC 2.3.2.27]
- uba7 (113527373): ubiquitin-like modifier-activating enzyme 1 isoform X1 [K03178; EC 6.2.1.45]
- uba1 (113530616): ubiquitin-like modifier-activating enzyme 1 [K03178; EC 6.2.1.45]
- cul1b (113541255): cullin-1-like [K03347]
- cul1a (113546382): cullin-1 [K03347]
- anapc1 (113542029): anaphase-promoting complex subunit 1 [K03348]
- anapc2 (113531155): anaphase-promoting complex subunit 2 [K03349]
- cdc27 (113534685): cell division cycle protein 27 homolog [K03350]
- anapc4 (113546875): anaphase-promoting complex subunit 4 [K03351]
- cdc16 (113546765): cell division cycle protein 16 homolog [K03353]
- cdc23 (113543095): cell division cycle protein 23 homolog [K03355]
- anapc10 (113530273): anaphase-promoting complex subunit 10 isoform X1 [K03357]
- anapc11 (113523704): anaphase-promoting complex subunit 11 isoform X1 [K03358]
- cdc26 (113531023): anaphase-promoting complex subunit CDC26 [K03359]
- fbxw11a (113529705): F-box\/WD repeat-containing protein 11-like [K03362]
- fbxw11b (113544724): F-box\/WD repeat-containing protein 11 [K03362]
- cdc20 (113546462): cell division cycle protein 20 homolog [K03363]
- 113533546: fizzy-related protein homolog isoform X1 [K03364]
- fzr1a (113535016): fizzy-related protein homolog isoform X1 [K03364]
- fzr1b (113540102): fizzy-related protein homolog [K03364]
- rbx1 (113524074): E3 ubiquitin-protein ligase RBX1 [K03868; EC 2.3.2.32]
- 113533503: cullin-3-like [K03869]
- cul3b (113543170): cullin-3 isoform X1 [K03869]
- cul2 (113545478): LOW QUALITY PROTEIN: cullin-2 [K03870]
- vhl (113545808): von Hippel-Lindau disease tumor suppressor [K03871]
- elocb (113543282): elongin-C [K03872]
- elob (113528611): elongin-B-like [K03873]
- elob (113547469): elongin-B [K03873]
- skp2 (113541502): S-phase kinase-associated protein 2 [K03875]
- map3k1 (113543563): mitogen-activated protein kinase kinase kinase 1 isoform X1 [K04416; EC 2.7.11.25]
- siah1 (113534514): E3 ubiquitin-protein ligase SIAH1 isoform X1 [K04506; EC 2.3.2.27]
- ube2l3b (113537206): ubiquitin-conjugating enzyme E2 L3 [K04552; EC 2.3.2.23]
- ube2l3a (113544712): ubiquitin-conjugating enzyme E2 L3-like [K04552; EC 2.3.2.23]
- ube2j2 (113530277): ubiquitin-conjugating enzyme E2 J2-like [K04554; EC 2.3.2.23]
- ube2j2 (113539488): ubiquitin-conjugating enzyme E2 J2 [K04554; EC 2.3.2.23]
- prkn (113545038): E3 ubiquitin-protein ligase parkin [K04556; EC 2.3.2.31]
- ube2ka (113527972): ubiquitin-conjugating enzyme E2 K-like [K04649; EC 2.3.2.23]
- ube2kb (113544426): ubiquitin-conjugating enzyme E2 K [K04649; EC 2.3.2.23]
- smurf2 (113528090): E3 ubiquitin-protein ligase SMURF2 [K04678; EC 2.3.2.26]
- smurf1 (113536252): E3 ubiquitin-protein ligase SMURF1 [K04678; EC 2.3.2.26]
- 113538328: E3 ubiquitin-protein ligase SMURF2-like [K04678; EC 2.3.2.26]
- socs1b (113535653): suppressor of cytokine signaling 1-like [K04694]
- socs1a (113546959): suppressor of cytokine signaling 1 [K04694]
- socs3b (113527768): suppressor of cytokine signaling 3-like [K04696]
- socs3a (113528413): suppressor of cytokine signaling 3-like [K04696]
- pias1b (113534525): E3 SUMO-protein ligase PIAS1 isoform X1 [K04706; EC 2.3.2.-]
- pias1a (113540955): E3 SUMO-protein ligase PIAS1-like [K04706; EC 2.3.2.-]
- cbl (113532779): E3 ubiquitin-protein ligase CBL [K04707; EC 2.3.2.27]
- xiap (113529366): E3 ubiquitin-protein ligase XIAP isoform X1 [K04725; EC 2.3.2.27]
- wwp2 (113541906): NEDD4-like E3 ubiquitin-protein ligase WWP2 [K05630; EC 2.3.2.26]
- itcha (113527888): E3 ubiquitin-protein ligase Itchy-like isoform X1 [K05632; EC 2.3.2.26]
- itchb (113530647): E3 ubiquitin-protein ligase Itchy-like isoform X1 [K05632; EC 2.3.2.26]
- wwp1 (113545425): NEDD4-like E3 ubiquitin-protein ligase WWP1 isoform X1 [K05633; EC 2.3.2.26]
- mdm2 (113523888): E3 ubiquitin-protein ligase Mdm2 [K06643; EC 2.3.2.27]
- 113525266: E3 ubiquitin-protein ligase Mdm2-like [K06643; EC 2.3.2.27]
- ube2c (113531591): ubiquitin-conjugating enzyme E2 C [K06688; EC 2.3.2.23]
- ube2d1b (113527749): ubiquitin-conjugating enzyme E2 D4-like [K06689; EC 2.3.2.23]
- ube2d2 (113529855): ubiquitin-conjugating enzyme E2 D2-like [K06689; EC 2.3.2.23]
- ube2d3 (113542096): ubiquitin-conjugating enzyme E2 D2-like isoform X1 [K06689; EC 2.3.2.23]
- ube2d1a (113545022): ubiquitin-conjugating enzyme E2 D4-like [K06689; EC 2.3.2.23]
- ube2d4 (113546105): ubiquitin-conjugating enzyme E2 D4 [K06689; EC 2.3.2.23]
- ube2d2l (113546974): ubiquitin-conjugating enzyme E2 D2 [K06689; EC 2.3.2.23]
- rhobtb1 (113527753): rho-related BTB domain-containing protein 1 isoform X1 [K07868]
- rhobtb2 (113533297): rho-related BTB domain-containing protein 2 isoform X1 [K07868]
- rhobtb4 (113536916): rho-related BTB domain-containing protein 1-like isoform X1 [K07868]
- mid1 (113537591): E3 ubiquitin-protein ligase Midline-1 isoform X1 [K08285; EC 2.3.2.27]
- stub1 (113523744): E3 ubiquitin-protein ligase CHIP [K09561; EC 2.3.2.27]
- fbxo2 (113537951): F-box only protein 2-like [K10099]
- cop1 (113540293): E3 ubiquitin-protein ligase COP1 isoform X1 [K10143; EC 2.3.2.27]
- rchy1 (113528160): RING finger and CHY zinc finger domain-containing protein 1 [K10144; EC 2.3.2.27]
- fbxw7 (113544283): F-box\/WD repeat-containing protein 7 [K10260]
- fbxw8 (113536920): LOW QUALITY PROTEIN: F-box\/WD repeat-containing protein 8 [K10264]
- si:rp71-68n21.9 (113524933): kelch-like protein 9 [K10447]
- klhl13 (113531180): kelch-like protein 13 isoform X1 [K10447]
- keap1b (113538294): kelch-like ECH-associated protein 1 isoform X1 [K10456]
- keap1a (113540543): kelch-like ECH-associated protein 1 [K10456]
- ercc8 (113534900): DNA excision repair protein ERCC-8 [K10570]
- det1 (113546667): DET1 homolog [K10571]
- 113525996: ubiquitin-conjugating enzyme E2 A-like [K10573; EC 2.3.2.23]
- ube2a (113528701): ubiquitin-conjugating enzyme E2 A [K10573; EC 2.3.2.23]
- 113537306: ubiquitin-conjugating enzyme E2 A-like [K10573; EC 2.3.2.23]
- 113535663: ubiquitin-conjugating enzyme E2 B [K10574; EC 2.3.2.23]
- ube2g1a (113531565): ubiquitin-conjugating enzyme E2 G1 [K10575; EC 2.3.2.23]
- ube2g1b (113535425): ubiquitin-conjugating enzyme E2 G1-like [K10575; EC 2.3.2.23]
- ube2h (113544579): ubiquitin-conjugating enzyme E2 H [K10576; EC 2.3.2.23]
- ube2ib (113533923): SUMO-conjugating enzyme UBC9 [K10577]
- ube2ia (113535972): SUMO-conjugating enzyme UBC9-B-like [K10577]
- ube2j1 (113529152): ubiquitin-conjugating enzyme E2 J1 [K10578; EC 2.3.2.23]
- ube2na (113534291): ubiquitin-conjugating enzyme E2 N [K10580; EC 2.3.2.23]
- ube2o (113538191): (E3-independent) E2 ubiquitin-conjugating enzyme [K10581; EC 2.3.2.24]
- ube2q1 (113526383): ubiquitin-conjugating enzyme E2 Q2-like isoform X1 [K10582; EC 2.3.2.23]
- ube2q2 (113529899): ubiquitin-conjugating enzyme E2 Q2-like isoform X1 [K10582; EC 2.3.2.23]
- ube2ql1 (113543723): ubiquitin-conjugating enzyme E2Q-like protein 1 [K10582; EC 2.3.2.23]
- ube2s (113542200): ubiquitin-conjugating enzyme E2 S [K10583; EC 2.3.2.23]
- ube2z (113528382): ubiquitin-conjugating enzyme E2 Z [K10585; EC 2.3.2.23]
- ube3a (113545924): ubiquitin-protein ligase E3A isoform X1 [K10587; EC 2.3.2.26]
- ube3b (113524986): ubiquitin-protein ligase E3B [K10588; EC 2.3.2.26]
- ube3c (113547241): ubiquitin-protein ligase E3C [K10589; EC 2.3.2.26]
- trip12 (113526803): E3 ubiquitin-protein ligase TRIP12 [K10590; EC 2.3.2.26]
- nedd4a (113534461): E3 ubiquitin-protein ligase NEDD4 isoform X1 [K10591; EC 2.3.2.26]
- huwe1 (113530462): E3 ubiquitin-protein ligase HUWE1 isoform X1 [K10592; EC 2.3.2.26]
- ubr5 (113532562): E3 ubiquitin-protein ligase UBR5 isoform X1 [K10593; EC 2.3.2.26]
- herc1 (113536371): probable E3 ubiquitin-protein ligase HERC1 [K10594; EC 2.3.2.26]
- herc2 (113545850): E3 ubiquitin-protein ligase HERC2 [K10595; EC 2.3.2.26]
- ube4a (113533006): ubiquitin conjugation factor E4 A [K10596; EC 2.3.2.27]
- ube4b (113530705): ubiquitin conjugation factor E4 B isoform X1 [K10597; EC 2.3.2.27]
- ppil2 (113537171): RING-type E3 ubiquitin-protein ligase PPIL2 [K10598; EC 5.2.1.8]
- prpf19 (113542890): pre-mRNA-processing factor 19 [K10599; EC 2.3.2.27]
- ubox5 (113527425): RING finger protein 37 [K10600; EC 2.3.2.27]
- syvn1 (113528935): E3 ubiquitin-protein ligase synoviolin [K10601; EC 2.3.2.27]
- nhlrc1 (113532865): E3 ubiquitin-protein ligase NHLRC1 [K10602; EC 2.3.2.27]
- aire (113539320): autoimmune regulator [K10603]
- mgrn1a (113527526): probable E3 ubiquitin-protein ligase MGRN1 isoform X1 [K10604; EC 2.3.2.27]
- mgrn1b (113536006): E3 ubiquitin-protein ligase MGRN1 isoform X1 [K10604; EC 2.3.2.27]
- brca1 (113535268): breast cancer type 1 susceptibility protein [K10605; EC 2.3.2.27]
- fancl (113542061): E3 ubiquitin-protein ligase FANCL [K10606; EC 2.3.2.27]
- trim32 (113531325): E3 ubiquitin-protein ligase TRIM32 [K10607; EC 2.3.2.27]
- trim37 (113524171): E3 ubiquitin-protein ligase TRIM37 [K10608; EC 2.3.2.27]
- cul4b (113529339): cullin-4B isoform X1 [K10609]
- cul4a (113537743): cullin-4A [K10609]
- ddb1 (113526738): DNA damage-binding protein 1 [K10610]
- rnf7 (113534666): RING-box protein 2 [K10611]
- cul5a (113532780): cullin-5 [K10612]
- herc3 (113542133): probable E3 ubiquitin-protein ligase HERC3 isoform X1 [K10614; EC 2.3.2.26]
- 113542150: probable E3 ubiquitin-protein ligase HERC3 [K10614; EC 2.3.2.26]
- herc4 (113542019): probable E3 ubiquitin-protein ligase HERC4 [K10615; EC 2.3.2.26]
- sae1 (113532550): SUMO-activating enzyme subunit 1 [K10684; EC 6.2.1.45]
- uba2 (113546603): SUMO-activating enzyme subunit 2 [K10685; EC 6.2.1.45]
- uba3 (113530732): NEDD8-activating enzyme E1 catalytic subunit isoform X1 [K10686; EC 6.2.1.64]
- ube2f (113535821): NEDD8-conjugating enzyme UBE2F [K10687; EC 2.3.2.34]
- ube2wb (113541067): ubiquitin-conjugating enzyme E2 W isoform X1 [K10688; EC 2.3.2.23, 2.3.2.25]
- ube2wa (113543281): ubiquitin-conjugating enzyme E2 W-like [K10688; EC 2.3.2.23, 2.3.2.25]
- uba6 (113544288): ubiquitin-like modifier-activating enzyme 6 isoform X1 [K10699; EC 6.2.1.45]
- anapc13 (113541423): anaphase-promoting complex subunit 13 [K12456]
- nedd4l (113535720): E3 ubiquitin-protein ligase NEDD4-like [K13305; EC 2.3.2.26]
- birc2 (113541487): baculoviral IAP repeat-containing protein 2 [K16060]
- birc7 (113530877): baculoviral IAP repeat-containing protein 7-B-like [K16061]
- pias2 (113536941): E3 SUMO-protein ligase PIAS2 isoform X1 [K16063; EC 2.3.2.-]
- pias4a (113533376): E3 SUMO-protein ligase PIAS4 [K16065; EC 2.3.2.27]
- pias4b (113533520): E3 SUMO-protein ligase PIAS4-like isoform X1 [K16065; EC 2.3.2.27]
- ube2e3 (113526142): ubiquitin-conjugating enzyme E2 E3 [K20217; EC 2.3.2.23]
- ube2e2 (113532992): ubiquitin-conjugating enzyme E2 E2 [K20217; EC 2.3.2.23]
- ube2e1 (113543812): ubiquitin-conjugating enzyme E2 E1 [K20217; EC 2.3.2.23]
- 113543865: ubiquitin-conjugating enzyme E2 E2-like [K20217; EC 2.3.2.23]
- cblb (113543494): E3 ubiquitin-protein ligase CBL-B [K22517; EC 2.3.2.27]
- cblc (113533917): E3 ubiquitin-protein ligase CBL-like [K22518; EC 2.3.2.27]
- anapc15 (113544640): anaphase-promoting complex subunit 15 isoform X1 [K25228]
- anapc16 (113527593): anaphase-promoting complex subunit 16 [K25229]
